Cell wall biosynthesis in Gardnerella vaginalis JCP7672
Subsystem of AGORA2 Gardnerella vaginalis JCP7672, a genome-scale metabolic model of Gardnerella vaginalis JCP7672, version 2.01. It holds 35 reactions and 14 genes.
Reactions are grouped by the subsystem they have in other AGORA2 strains.

1. CDP-glycerol polyglycerophosphate glycerophosphotransferase
   N-Acetyl-beta-D-mannosaminyl-1,4-N-acetyl-D- glucosaminyldiphosphoundecaprenol + 45 CDPglycerol <-> 45 CMP + 45 H+ + Prenol-45n teichoic acid  (cytoplasm)

2. D-alanine-polyphosphoribitol ligase
   45 D-alanine + 45 ATP + Prenol-45n teichoic acid -> 45 AMP + 45 H2O + 45 Diphosphate + Prenol-45n teichoic acid-alanine substituted  (cytoplasm)

3. Teichoic acid D-alanine substituted export
   Peptidoglycan polymer (n-1 subunits) + Prenol-45n teichoic acid-alanine substituted <-> glycerol teichoic acid (n=45), linked, D-ala substituted + Undecaprenyl phosphate  (cytoplasm)

4. UDP-N-acetylglucosamine:undecaprenylphosphate N-acetylglucosamine -1-phosphate transferase, EC 2.7.8.33
   UDP-N-acetyl-alpha-D-glucosamine(2-) + Undecaprenyl phosphate -> UMP + Undecaprenyl diphospho N-acetyl-glucosamine  (cytoplasm)
   Genes: HMPREF1575_RS01375

5. Minor teichoic acid synthesis (n=30)
   H2O + 30 UDP-N-acetyl-D-galactosamine(2-) + 30 UDPglucose <-> minor teichoic acid (acetylgalactosamine glucose phosphate, n=30) + 30 UDP + 30 UMP  (cytoplasm)

6. phospho-N-acetylmuramoyl-pentapeptide-transferase (gamma-glutamate), EC 2.7.8.13
   UDP-N-acetylmuramoyl-L-alanyl-gamma-D-glutamyl-L-lysyl-D-alanyl-D-alanine + Undecaprenyl phosphate -> Undecaprenyl-diphospho-N-acetylmuramoyl-L-alanyl-gamma-D-glutamyl-L-lysyl-D-alanyl-D-alanine + UMP  (cytoplasm)
   Genes: HMPREF1575_RS01085

7. UDP-N-acetylglucosamine-N-acetylmuramyl-(pentapeptide)pyrophosphoryl-undecaprenol N-acetylglucosamine transferase, EC 2.4.1.227
   Undecaprenyl-diphospho-N-acetylmuramoyl-L-alanyl-gamma-D-glutamyl-L-lysyl-D-alanyl-D-alanine + UDP-N-acetyl-alpha-D-glucosamine(2-) -> H+ + Undecaprenyl-diphospho-N-acetylmuramoyl-(N-acetylglucosamine)-L-alanyl-gamma-D-glutamyl-L-lysyl-D-alanyl-D-alanine + UDP  (cytoplasm)
   Genes: HMPREF1575_RS01100

8. glutamine synthetase (uaaGgla), EC 6.3.1.2
   ATP + Ammonium + Undecaprenyl-diphospho-N-acetylmuramoyl-(N-acetylglucosamine)-L-alanyl-gamma-D-glutamyl-L-lysyl-D-alanyl-D-alanine -> ADP + H+ + phosphate + Undecaprenyl-diphospho-N-acetylmuramoyl-(N-acetylglucosamine)-L-alanyl-D-isoglutaminyl-L-lysyl-D-alanyl-D-alanine  (cytoplasm)
   Genes: HMPREF1575_RS05335 or HMPREF1575_RS02585

9. phospho-N-acetylmuramoyl-pentapeptide-transferase (meso-2,6-diaminopimelate), EC 2.7.8.13
   Undecaprenyl phosphate + UDP-N-acetylmuramoyl-L-alanyl-D-glutamyl-meso-2,6-diaminopimeloyl-D-alanyl-D-alanine -> Undecaprenyl-diphospho-N-acetylmuramoyl-L-alanyl-D-glutamyl-meso-2,6-diaminopimeloyl-D-alanyl-D-alanine + UMP  (cytoplasm)
   Genes: HMPREF1575_RS01085

10. UDP-N-acetylglucosamine-N-acetylmuramyl-(pentapeptide)pyrophosphoryl-undecaprenol N-acetylglucosamine transferase, EC 2.4.1.227
   UDP-N-acetyl-alpha-D-glucosamine(2-) + Undecaprenyl-diphospho-N-acetylmuramoyl-L-alanyl-D-glutamyl-meso-2,6-diaminopimeloyl-D-alanyl-D-alanine -> H+ + Undecaprenyl-diphospho-N-acetylmuramoyl-(N-acetylglucosamine)-L-ala-D-glu-meso-2,6-diaminopimeloyl-D-ala-D-ala + UDP  (cytoplasm)
   Genes: HMPREF1575_RS01100

11. glutamine synthetase (uaagmda), EC 6.3.1.2
   ATP + Ammonium + Undecaprenyl-diphospho-N-acetylmuramoyl-(N-acetylglucosamine)-L-ala-D-glu-meso-2,6-diaminopimeloyl-D-ala-D-ala -> ADP + H+ + phosphate + Undecaprenyl-diphospho-N-acetylmuramoyl-(N-acetylglucosamine)-L-alanyl-D-glutaminyl-meso-2,6-diaminopimeloyl-D-alanyl-D-alanine  (cytoplasm)
   Genes: HMPREF1575_RS02585 or HMPREF1575_RS05335

12. Peptidoglycan subunit synthesis
   Peptidoglycan polymer (n-1 subunits) + H+ + Undecaprenyl-diphospho-N-acetylmuramoyl-(N-acetylglucosamine)-L-ala-D-glu-meso-2,6-diaminopimeloyl-D-ala-D-ala -> Peptidoglycan polymer (n subunits) + CO2 + Undecaprenyl diphosphate  (cytoplasm)
   Genes: HMPREF1575_RS00145 or HMPREF1575_RS00910

13. undecaprenyl-diphosphatase, EC 3.6.1.27
   H2O + Undecaprenyl diphosphate -> H+ + phosphate + Undecaprenyl phosphate  (cytoplasm)

14. Teichoic acid glucose substituted export
   Peptidoglycan polymer (n-1 subunits) + Prenol-45n teichoic acid-glucose substituted <-> glycerol teichoic acid (n=45), linked, glucose substituted + Undecaprenyl phosphate  (cytoplasm)

15. Teichoic acid unsubstituted export
   Peptidoglycan polymer (n-1 subunits) + Prenol-45n teichoic acid <-> glycerol teichoic acid (n=45), linked, unsubstituted + Undecaprenyl phosphate  (cytoplasm)

16. Polyglycerol-phosphate alpha-glucosyltransferase
   Prenol-45n teichoic acid + 45 UDPglucose <-> 45 H+ + Prenol-45n teichoic acid-glucose substituted + 45 UDP  (cytoplasm)

17. glucosamine-1-phosphate N-acetyltransferase, EC 2.3.1.157
   Acetyl-CoA + D-Glucosamine 1-phosphate -> N-Acetyl-D-glucosamine 1-phosphate + CoA + H+  (cytoplasm)
   Genes: HMPREF1575_RS06165 and HMPREF1575_RS06165

18. glutamine synthetase (uaaAgld), EC 6.3.1.2
   ATP + Ammonium + Undecaprenyl-diphospho-N-acetylmuramoyl-(N-acetylglucosamine)-L-alanyl-D-glutamyl-L-lysyl-D-alanyl-D-alanine -> ADP + H+ + phosphate + Undecaprenyl-diphospho-N-acetylmuramoyl-(N-acetylglucosamine)-L-alanyl-D-glutaminyl-L-lysyl-D-alanyl-D-alanine  (cytoplasm)
   Genes: HMPREF1575_RS02585 or HMPREF1575_RS05335

19. phosphoglucosamine mutase, EC 5.4.2.10
   D-Glucosamine 1-phosphate <-> D-Glucosamine 6-phosphate  (cytoplasm)
   Genes: HMPREF1575_RS05345

20. DTDP-4-Dehydrorhamnose 3, 5-Epimerase, EC 5.1.3.13
   dTDP-4-dehydro-6-deoxy-alpha-D-glucose(2-) -> dTDP-4-dehydro-6-deoxy-L-mannose(2-)  (cytoplasm)
   Genes: HMPREF1575_RS01850

21. myristoyl-lipoteichoic acid synthesis (n=24), linked, N-acetylglucosamine substituted, EC 2.7.8.-
   Myristoyllipoteichoic acid (n=24), linked, unsubstituted + 24 UDP-N-acetyl-alpha-D-glucosamine(2-) <-> 24 H+ + Myristoyllipoteichoic acid (n=24), linked, N-acetyl-D-glucosamine + 24 UDP  (cytoplasm)
   Genes: HMPREF1575_RS01375

22. palmitoyl-lipoteichoic acid synthesis (n=24), linked, N-acetylglucosamine substituted, EC 2.7.8.-
   Palmitoyllipoteichoic acid (n=24), linked, unsubstituted + 24 UDP-N-acetyl-alpha-D-glucosamine(2-) <-> 24 H+ + Palmitoyllipoteichoic acid (n=24), linked, N-acetyl-D-glucosamine + 24 UDP  (cytoplasm)
   Genes: HMPREF1575_RS01375

23. stearoyl-lipoteichoic acid synthesis (n=24), linked, N-acetylglucosamine substituted, EC 2.7.8.-
   Stearoyllipoteichoic acid (n=24), linked, unsubstituted + 24 UDP-N-acetyl-alpha-D-glucosamine(2-) <-> 24 H+ + Stearoyllipoteichoic acid (n=24), linked, N-acetyl-D-glucosamine + 24 UDP  (cytoplasm)
   Genes: HMPREF1575_RS01375

24. anteisopentadecanoyl-lipoteichoic acid synthesis (n=24), linked, N-acetylglucosamine substituted, EC 2.7.8.-
   Anteisopentadecanoyllipoteichoic acid (n=24), linked, unsubstituted + 24 UDP-N-acetyl-alpha-D-glucosamine(2-) <-> Anteisopentadecanoyllipoteichoic acid (n=24), linked, N-acetyl-D-glucosamine + 24 H+ + 24 UDP  (cytoplasm)
   Genes: HMPREF1575_RS01375

25. anteisoheptadecanoyl-lipoteichoic acid synthesis (n=24), linked, N-acetylglucosamine substituted, EC 2.7.8.-
   Anteisoheptadecanoyllipoteichoic acid (n=24), linked, unsubstituted + 24 UDP-N-acetyl-alpha-D-glucosamine(2-) <-> Anteisoheptadecanoyllipoteichoic acid (n=24), linked, N-acetyl-D-glucosamine + 24 H+ + 24 UDP  (cytoplasm)
   Genes: HMPREF1575_RS01375

26. isotetradecanoyl-lipoteichoic acid synthesis (n=24), linked, N-acetylglucosamine substituted, EC 2.7.8.-
   Isotetradecanoyllipoteichoic acid (n=24), linked, unsubstituted + 24 UDP-N-acetyl-alpha-D-glucosamine(2-) <-> 24 H+ + Isotetradecanoyllipoteichoic acid (n=24), linked, N-acetyl-D-glucosamine + 24 UDP  (cytoplasm)
   Genes: HMPREF1575_RS01375

27. isopentadecanoyl-lipoteichoic acid synthesis (n=24), linked, N-acetylglucosamine substituted, EC 2.7.8.-
   Isopentadecanoyllipoteichoic acid (n=24), linked, unsubstituted + 24 UDP-N-acetyl-alpha-D-glucosamine(2-) <-> 24 H+ + Isopentadecanoyllipoteichoic acid (n=24), linked, N-acetyl-D-glucosamine + 24 UDP  (cytoplasm)
   Genes: HMPREF1575_RS01375

28. isohexadecanoyl-lipoteichoic acid synthesis (n=24), linked, N-acetylglucosamine substituted, EC 2.7.8.-
   Isohexadecanoyllipoteichoic acid (n=24), linked, unsubstituted + 24 UDP-N-acetyl-alpha-D-glucosamine(2-) <-> 24 H+ + Isohexadecanoyllipoteichoic acid (n=24), linked, N-acetyl-D-glucosamine + 24 UDP  (cytoplasm)
   Genes: HMPREF1575_RS01375

29. isoheptadecanoyl-lipoteichoic acid synthesis (n=24), linked, N-acetylglucosamine substituted, EC 2.7.8.-
   Isoheptadecanoyllipoteichoic acid (n=24), linked, unsubstituted + 24 UDP-N-acetyl-alpha-D-glucosamine(2-) <-> 24 H+ + Isoheptadecanoyllipoteichoic acid (n=24), linked, N-acetyl-D-glucosamine + 24 UDP  (cytoplasm)
   Genes: HMPREF1575_RS01375

30. UDP-N-acetylenolpyruvoylglucosamine reductase, EC 1.1.1.158
   H+ + NADPH + UDP-N-acetyl-3-O-(1-carboxyvinyl)-D-glucosamine -> NADP+ + UDP-N-acetylmuramate  (cytoplasm)
   Genes: HMPREF1575_RS02180

31. UDP-N-acetylmuramoyl-L-alanine synthetase, EC 6.3.2.8
   L-alanine + ATP + UDP-N-acetylmuramate -> ADP + H+ + phosphate + UDP-N-acetylmuramoyl-L-alanine  (cytoplasm)
   Genes: HMPREF1575_RS01105

32. UDP-N-acetylmuramoyl-L-alanyl-D-glutamate synthetase, EC 6.3.2.9
   ATP + D-Glutamate + UDP-N-acetylmuramoyl-L-alanine -> ADP + H+ + phosphate + UDP-N-acetylmuramoyl-L-alanyl-D-glutamate  (cytoplasm)
   Genes: HMPREF1575_RS01090

33. UDP-N-acetylmuramoyl-L-alanyl-D-glutamyl-meso-2,6-diaminopimelate synthetase, EC 6.3.2.13
   meso-2,6-Diaminoheptanedioate + ATP + UDP-N-acetylmuramoyl-L-alanyl-D-glutamate -> ADP + H+ + phosphate + UDP-N-acetylmuramoyl-L-alanyl-D-gamma-glutamyl-meso-2,6-diaminopimelate  (cytoplasm)
   Genes: HMPREF1575_RS01075

34. UDP-N-acetylmuramoyl-L-alanyl-D-glutamyl-meso-2,6-diaminopimeloyl-D-alanyl-D-alanine synthetase, EC 6.3.2.15
   D-Alanyl-D-alanine + ATP + UDP-N-acetylmuramoyl-L-alanyl-D-gamma-glutamyl-meso-2,6-diaminopimelate -> ADP + H+ + phosphate + UDP-N-acetylmuramoyl-L-alanyl-D-glutamyl-meso-2,6-diaminopimeloyl-D-alanyl-D-alanine  (cytoplasm)

35. Undecaprenyl diphosphate synthase, EC 2.5.1.31
   Farnesyl diphosphate + 8 Isopentenyl diphosphate -> 8 Diphosphate + Undecaprenyl diphosphate  (cytoplasm)